Organism: Rasiella rasia. Proteins placed by automatic annotation (unreviewed entries).

Other members. Genes: idi (G5B37_05485, A0A6G6GKI8)

Pathway: dimethylallyl diphosphate biosynthesis (isoprenoid biosynthesis) in Rasiella rasia.
